NAD(+) biosynthesis in Aerococcus christensenii

Class: Cofactor biosynthesis. Proteins placed by automatic annotation (unreviewed entries).

Sub-pathway: nicotinate D-ribonucleotide from nicotinate
Step 1 of 1: nicotinate phosphoribosyltransferase (EC 6.3.4.21). Genes: CYJ27_06450 (A0A133Y228)
  5-phospho-alpha-D-ribose 1-diphosphate + nicotinate + ATP + H2O = nicotinate beta-D-ribonucleotide + ADP + phosphate + diphosphate [RHEA:36163]

Sub-pathway: nicotinate D-ribonucleotide from quinolinate
Step 1 of 1: nicotinate-nucleotide diphosphorylase (carboxylating) (EC 2.4.2.19). Genes: nadC (CYJ27_05965, A0A0X8F795), nadC (CYJ27_05250, A0A2I1K760)
  nicotinate beta-D-ribonucleotide + CO2 + diphosphate = quinolinate + 5-phospho-alpha-D-ribose 1-diphosphate + 2 H(+) [RHEA:12733]

Sub-pathway: deamido-NAD(+) from nicotinate D-ribonucleotide
Step 1 of 1: nicotinate-nucleotide adenylyltransferase (EC 2.7.7.18). Genes: nadD (CYJ27_03045, A0A2I1K7Q1)
  nicotinate beta-D-ribonucleotide + ATP + H(+) = deamido-NAD(+) + diphosphate [RHEA:22860]

Sub-pathway: NAD(+) from deamido-NAD(+) (ammonia route)
Step 1 of 1: NAD(+) synthase (EC 6.3.1.5). Genes: nadE (CYJ27_06455, A0A2I1K631)
  deamido-NAD(+) + NH4(+) + ATP = AMP + diphosphate + NAD(+) + H(+) [RHEA:21188]
